A KEGG organism pathway
Organism: Borrelia crocidurae (Prokaryotes > Bacteria > Spirochaetota > Borrelia)
The steps and any description are KEGG's general ones. This genome's genes are matched to them by orthology.

## Reactions
di-trans,poly-cis-Undecaprenyl diphosphate => di-trans,poly-cis-Undecaprenyl phosphate. di-trans,poly-cis-Undecaprenyl diphosphate + H2O <=> di-trans,poly-cis-Undecaprenyl phosphate + Orthophosphate (R05627, EC 3.6.1.27). Catalysed by undecaprenyl-diphosphatase: Q7M_262.
UDP-D-glucose + 1,2-Diacyl-sn-glycerol => alpha-Glc-DAG. UDP-D-glucose + 1,2-Diacyl-sn-glycerol <=> UDP + alpha-Glc-DAG (R12902, EC 2.4.1.337). Catalysed by 1,2-diacylglycerol 3-alpha-glucosyltransferase: Q7M_460.

The pathway described above: Teichoic acid biosynthesis - Borrelia crocidurae
KEGG pathway bcw00552
Class: Metabolism > Glycan biosynthesis and metabolism
